Phosphatidylglycerol biosynthesis in Bacterioplanes sanyensis

Class: Phospholipid metabolism. Proteins placed by automatic annotation (unreviewed entries).

Sub-pathway: phosphatidylglycerol from CDP-diacylglycerol
Step 2 of 2: phosphatidylglycerophosphatase (EC 3.1.3.27). Genes: CHH28_06580 (A0A222FIP8)
  a 1,2-diacyl-sn-glycero-3-phospho-(1'-sn-glycero-3'-phosphate) + H2O = a 1,2-diacyl-sn-glycero-3-phospho-(1'-sn-glycerol) + phosphate [RHEA:33751]
